# Chloroalkane and chloroalkene degradation - Herbaspirillum frisingense
KEGG pathway hfr00625
Organism: Herbaspirillum frisingense (Prokaryotes > Bacteria > Betaproteobacteria > Herbaspirillum)
Derived from the reference map by orthology, which does not show that the pathway is active here.
Class: Metabolism > Xenobiotics biodegradation and metabolism

Reactions:
  Chloroacetaldehyde => Chloroacetic acid. Chloroacetaldehyde + NAD+ + H2O <=> Chloroacetic acid + NADH + H+ (R05286, EC 1.2.1.3). Catalysed by aldehyde dehydrogenase (NAD+): G5S34_05680, G5S34_12285.
  Chloroacetic acid => Glycolate. Chloroacetic acid + H2O <=> Glycolate + Hydrochloric acid (R05287, EC 3.8.1.2). Catalysed by 2-haloacid dehalogenase: G5S34_01145, G5S34_05635, G5S34_24310.
  trans-3-Chloro-2-propene-1-ol => trans-3-Chloroallyl aldehyde. trans-3-Chloro-2-propene-1-ol + NAD+ <=> trans-3-Chloroallyl aldehyde + NADH + H+ (R05233, EC 1.1.1.1). Catalysed by S-(hydroxymethyl)glutathione dehydrogenase / alcohol dehydrogenase: G5S34_14420; alcohol dehydrogenase, propanol-preferring: adhP (G5S34_04860).
  trans-3-Chloroallyl aldehyde => trans-3-Chloroacrylic acid. trans-3-Chloroallyl aldehyde + H2O <=> trans-3-Chloroacrylic acid + 2 H+ (R05237, EC 1.2.1.3). Catalysed by aldehyde dehydrogenase (NAD+): G5S34_05680, G5S34_12285.
  cis-3-Chloro-2-propene-1-ol => cis-3-Chloroallyl aldehyde. cis-3-Chloro-2-propene-1-ol + NAD+ <=> cis-3-Chloroallyl aldehyde + NADH + H+ (R05234, EC 1.1.1.1). Catalysed by S-(hydroxymethyl)glutathione dehydrogenase / alcohol dehydrogenase: G5S34_14420; alcohol dehydrogenase, propanol-preferring: adhP.
  cis-3-Chloroallyl aldehyde => cis-3-Chloroacrylic acid. cis-3-Chloroallyl aldehyde + H2O <=> cis-3-Chloroacrylic acid + 2 H+ (R05238, EC 1.2.1.3). Catalysed by aldehyde dehydrogenase (NAD+): G5S34_05680, G5S34_12285.
